One subsystem of Gut microbiome atlas model msp_0962, a genome-scale metabolic model of unclassified Anaerotruncus (metagenomic species pangenome msp_0962): 13 reactions.
The model file names no subsystems; reactions are grouped by the subsystem or pathway that their identifiers have in BiGG, VMH, KEGG or MetaCyc, so a group may be only a fragment of its pathway.

- NADH + H+ + D-Glyceraldehyde -> NAD + Glycerol in the cytosol. Glycerol:NAD+ oxidoreductase (EC 1.1.1.1, 1.1.1.2, 1.1.1.21, 1.1.1.72), no gene assigned.
- ATP + Glycerol -> ADP + Glycerol-3-phosphate in the cytosol. ATP:glycerol 3-phosphotransferase (EC 2.7.1.30), no gene assigned.
- Glycerol-3-phosphate + Acyl-CoA -> CoA + 1-Acyl-sn-glycerol 3-phosphate in the cytosol. acyl-CoA:sn-glycerol-3-phosphate 1-O-acyltransferase (EC 2.3.1.15), no gene assigned.
- 1-Acyl-sn-glycerol 3-phosphate + Acyl-CoA -> CoA + 1,2-diacyl-sn-glycerol 3-phosphate in the cytosol. 1-acylglycerol-3-phosphate O-acyltransferase (EC 2.3.1.51), no gene assigned.
- NADPH + H+ + D-Glyceraldehyde -> NADP + Glycerol in the cytosol. Glycerol:NADP+ oxidoreductase (EC 1.1.1.1, 1.1.1.2, 1.1.1.21, 1.1.1.72), no gene assigned.
- H2O + DGDG -> Galactose + MGDG in the cytosol. Digalactosyl-diacylglycerol galactohydrolase (EC 3.2.1.22), no gene assigned.
- H2O + Glyceride -> Carboxylic acid + H+ + Glycerol in the cytosol. Glycerol-ester acylhydrolase (EC 3.1.1.23, 3.1.1.79), no gene assigned.
- ATP + 1,2-Diacyl-sn-glycerol -> ADP + 1,2-diacyl-sn-glycerol 3-phosphate in the cytosol. ATP:1,2-diacylglycerol 3-phosphotransferase (EC 2.7.1.107), no gene assigned.
- H2O + 1,2-Diacyl-sn-glycerol -> Carboxylic acid + H+ + Glyceride in the cytosol. 1,2-Diacyl-sn-glycerol acylhydrolase (EC 3.1.1.3, 3.1.1.79), no gene assigned.
- UDP-glucose + 1,2-Diacyl-sn-glycerol <-> UDP + Glcbeta1->3acyl2Gro in the cytosol. UDPglucose:1,2-diacylglycerol 3-D-glucosyltransferase (EC 2.4.1.157), no gene assigned.
- UDP-glucose + Glcbeta1->3acyl2Gro <-> UDP + Diglucosyl-diacylglycerol in the cytosol. Diglucosyl diacylglycerol synthase (EC 2.4.1.-), no gene assigned.
- Phosphatidylglycerol + Diglucosyl-diacylglycerol <-> 1,2-Diacyl-sn-glycerol + Glycerophosphoglycoglycerolipid in the cytosol. Phosphatidylglycerol:membrane-derived-oligosaccharide-D-glucose (EC 2.7.8.20), no gene assigned.
- UDP-6-sulfoquinovose + 1,2-Diacyl-sn-glycerol <-> UDP + SQDG in the cytosol. UDP-sulfoquinovose:diacylglycerol alpha-D-sulfoquinovosyltransferase (EC 2.4.1.-), no gene assigned.

Subsystem: Glycerolipid metabolism